MapMan bin: RNA homeostasis > mRNA silencing > miRNA pathway > miRNA biogenesis > cytidylyltransferase *(NTP2/6/7/8)
Species: Solanum tuberosum
Database: MapMan bin assignment (Mercator4 v7, UniTato)
Identifier: 16.5.1.1.6
Parent bin: RNA homeostasis > mRNA silencing > miRNA pathway > miRNA biogenesis

Genes assigned to this bin (4):
Soltu.DM.01G034840, Soltu.DM.10G005530, Soltu.DM.09G010560, Soltu.DM.06G032790
